A KEGG organism pathway
Organism: Escherichia ruysiae (Prokaryotes > Bacteria > Enterobacteria > Escherichia)
The steps and any description are KEGG's general ones. This genome's genes are matched to them by orthology.

Reaction sequence 1
1. L-Valine <=> 3-Methyl-2-oxobutanoic acid. L-Valine + 2-Oxoglutarate <=> 3-Methyl-2-oxobutanoic acid + L-Glutamate (R01214, EC 2.6.1.42). Catalysed by branched-chain amino acid aminotransferase: ilvE (OSH18_12760).
2. 3-Methyl-2-oxobutanoic acid => 2-Dehydropantoate. 5,10-Methylenetetrahydrofolate + 3-Methyl-2-oxobutanoic acid + H2O <=> Tetrahydrofolate + 2-Dehydropantoate (R01226, EC 2.1.2.11). Catalysed by 3-methyl-2-oxobutanoate hydroxymethyltransferase: panB (OSH18_08960).
3. 2-Dehydropantoate <=> (R)-Pantoate. (R)-Pantoate + NADP+ <=> 2-Dehydropantoate + NADPH + H+ (R02472, EC 1.1.1.169). Catalysed by 2-dehydropantoate 2-reductase: panE (OSH18_07360).
4. New starting compound: L-Aspartate => beta-Alanine. L-Aspartate <=> beta-Alanine + CO2 (R00489, EC 4.1.1.11). Catalysed by aspartate 1-decarboxylase: panD (OSH18_08975).
5. (R)-Pantoate + beta-Alanine => Pantothenate. ATP + (R)-Pantoate + beta-Alanine <=> AMP + Diphosphate + Pantothenate (R02473, EC 6.3.2.1). Catalysed by pantoate--beta-alanine ligase: panC (OSH18_08965).

Reaction sequence 2
1. Pantothenate => D-4'-Phosphopantothenate. ATP + Pantothenate <=> ADP + D-4'-Phosphopantothenate (R03018, EC 2.7.1.33). Catalysed by type I pantothenate kinase: coaA (OSH18_14210).
2. D-4'-Phosphopantothenate => (R)-4'-Phosphopantothenoyl-L-cysteine. CTP + D-4'-Phosphopantothenate + L-Cysteine <=> CMP + Diphosphate + (R)-4'-Phosphopantothenoyl-L-cysteine (R04231, EC 6.3.2.5). Catalysed by phosphopantothenoylcysteine decarboxylase / phosphopantothenate---cysteine ligase: coaBC (OSH18_13520).
3. (R)-4'-Phosphopantothenoyl-L-cysteine => Pantetheine 4'-phosphate. (R)-4'-Phosphopantothenoyl-L-cysteine <=> Pantetheine 4'-phosphate + CO2 (R03269, EC 4.1.1.36). Catalysed by phosphopantothenoylcysteine decarboxylase / phosphopantothenate---cysteine ligase: coaBC.
4. Pantetheine 4'-phosphate <=> Dephospho-CoA. ATP + Pantetheine 4'-phosphate <=> Diphosphate + Dephospho-CoA (R03035, EC 2.7.7.3). Catalysed by pantetheine-phosphate adenylyltransferase: coaD (OSH18_13545).
5. Dephospho-CoA => CoA. ATP + Dephospho-CoA <=> ADP + CoA (R00130, EC 2.7.1.24). Catalysed by dephospho-CoA kinase: coaE (OSH18_09110).

Further reactions
Pantetheine 4'-phosphate <=> Dephospho-CoA. Dephospho-CoA + H2O <=> Pantetheine 4'-phosphate + AMP (R03036, EC 3.6.1.9). Catalysed by nucleoside triphosphate diphosphatase: mazG (OSH18_17800).
CoA + Apo-[acyl-carrier protein] => Acyl-carrier protein + Adenosine 3',5'-bisphosphate. CoA + Apo-[acyl-carrier protein] <=> Adenosine 3',5'-bisphosphate + Acyl-carrier protein (R01625, EC 2.7.8.7, 2.7.8.-). Catalysed by holo-[acyl-carrier protein] synthase: acpS (OSH18_18740); 4'-phosphopantetheinyl transferase: acpT (OSH18_11520).
Acyl-carrier protein => Pantetheine 4'-phosphate + Apo-[acyl-carrier protein]. Acyl-carrier protein + H2O <=> Pantetheine 4'-phosphate + Apo-[acyl-carrier protein] (R01623, EC 3.1.4.14). Catalysed by acyl carrier protein phosphodiesterase: acpH (OSH18_07465).
Pyruvate => (S)-2-Acetolactate. (S)-2-Acetolactate + CO2 <=> 2 Pyruvate (R00226, EC 2.2.1.6). Catalysed by acetolactate synthase I/II/III large subunit: ilvG (OSH18_12770), ilvB (OSH18_13190), ilvI (OSH18_09235); acetolactate synthase I/III small subunit: ilvN (OSH18_13195), ilvN (OSH18_09230); acetolactate synthase II small subunit: ilvM (OSH18_12765).
(S)-2-Acetolactate => (R)-2,3-Dihydroxy-3-methylbutanoate. (R)-2,3-Dihydroxy-3-methylbutanoate + NADP+ <=> (S)-2-Acetolactate + NADPH + H+ (R04439, EC 1.1.1.86). Catalysed by ketol-acid reductoisomerase: ilvC (OSH18_12740).
(R)-2,3-Dihydroxy-3-methylbutanoate => 3-Methyl-2-oxobutanoic acid. (R)-2,3-Dihydroxy-3-methylbutanoate <=> 3-Methyl-2-oxobutanoic acid + H2O (R04441, EC 4.2.1.9). Catalysed by dihydroxy-acid dehydratase: ilvD (OSH18_12755).
5,6-Dihydrouracil <=> Uracil. 5,6-Dihydrouracil + NAD+ <=> Uracil + NADH + H+ (R00977, EC 1.3.1.1). Catalysed by dihydropyrimidine dehydrogenase (NAD+) subunit PreT: OSH18_20550; dihydropyrimidine dehydrogenase (NAD+) subunit PreA: preA (OSH18_20545).
5,6-Dihydrouracil => 3-Ureidopropionate. 5,6-Dihydrouracil + H2O <=> 3-Ureidopropionate (R02269, EC 3.5.2.2). Catalysed by dihydropyrimidinase: hyuA (OSH18_17450).
Pantetheine => Pantetheine 4'-phosphate. ATP + Pantetheine <=> ADP + Pantetheine 4'-phosphate (R02971, EC 2.7.1.33). Catalysed by type I pantothenate kinase: coaA.
N-((R)-Pantothenoyl)-L-cysteine => (R)-4'-Phosphopantothenoyl-L-cysteine. ATP + N-((R)-Pantothenoyl)-L-cysteine <=> ADP + (R)-4'-Phosphopantothenoyl-L-cysteine (R04391, EC 2.7.1.33). Catalysed by type I pantothenate kinase: coaA.

The pathway described above: Pantothenate and CoA biosynthesis - Escherichia ruysiae
KEGG pathway eruy00770
Class: Metabolism > Metabolism of cofactors and vitamins

Modules complete in this genome
Valine/isoleucine biosynthesis, pyruvate => valine / 2-oxobutanoate => isoleucine (M00019)
Pantothenate biosynthesis, valine/L-aspartate => pantothenate (M00119)
Coenzyme A biosynthesis, pantothenate => CoA (M00120)
